Organism: Rhizobium metallidurans. Proteins placed by automatic annotation (unreviewed entries).

Sub-pathway: CMP-3-deoxy-D-manno-octulosonate from 3-deoxy-D-manno-octulosonate and CTP
Step 1 of 1: 3-deoxy-manno-octulosonate cytidylyltransferase (EC 2.7.7.38). Genes: kdsB (GGQ67_002909, A0A7W6CZ85)
  3-deoxy-alpha-D-manno-oct-2-ulosonate + CTP = CMP-3-deoxy-beta-D-manno-octulosonate + diphosphate [RHEA:23448]

Pathway: CMP-3-deoxy-D-manno-octulosonate biosynthesis (nucleotide-sugar biosynthesis) in Rhizobium metallidurans.
